MapMan bin: Vesicle trafficking > ER export trafficking > Coat protein II (COPII) coatomer machinery > coat protein complex > scaffolding component Sec31
Species: Medicago truncatula
Database: MapMan bin assignment (PLAZA 5.0)
Identifier: 22.1.1.1.2
Parent bin: Vesicle trafficking > ER export trafficking > Coat protein II (COPII) coatomer machinery > coat protein complex

Genes assigned to this bin (1):
- Medtr4g045577
